Organism: Microbacterium oryzae. Proteins placed by automatic annotation (unreviewed entries).

Sub-pathway: UMP from uracil
Step 1 of 1: uracil phosphoribosyltransferase (EC 2.4.2.9). Genes: upp (D7D94_12595, A0A6I6DW97)
  UMP + diphosphate = 5-phospho-alpha-D-ribose 1-diphosphate + uracil [RHEA:13017]

Pathway: UMP biosynthesis via salvage pathway (pyrimidine metabolism) in Microbacterium oryzae.
